A KEGG organism pathway
Organism: Massilia varians (Prokaryotes > Bacteria > Betaproteobacteria > Massilia)
Genes are placed on KEGG's reference pathway by orthology. The organism may not use every step.

Genes
* rpoB (MasN3_05660): DNA-directed RNA polymerase subunit beta [K03043; EC 2.7.7.6]
* rpoC (MasN3_05670): DNA-directed RNA polymerase subunit beta' [K03046; EC 2.7.7.6]
* rpoA (MasN3_06700): DNA-directed RNA polymerase subunit alpha [K03040; EC 2.7.7.6]
* rpoZ (MasN3_40350): DNA-directed RNA polymerase subunit omega [K03060; EC 2.7.7.6]

The pathway described above: RNA polymerase - Massilia varians
KEGG pathway mvar03020
Class: Genetic Information Processing > Transcription
